Organism: Phyllostachys edulis
Source: MapMan bin assignment (PLAZA 5.0)

Genes assigned to this bin (1):
- PH02Gene06873

MapMan bin: Photosynthesis > photophosphorylation > cytochrome b6/f complex > assembly > CCB cytochrome b6 maturation system (system IV) > assembly factor (CCB3)
Identifier: 1.1.2.9.1.3
Parent bin: Photosynthesis > photophosphorylation > cytochrome b6/f complex > assembly > CCB cytochrome b6 maturation system (system IV)
